Organism: Danio rerio

Inferred computationally, by protein orthology, from the curated human pathway; names of forms and residue numbers follow that pathway's proteins.

Steps, following the curated links (steps without a link are placed after those that make their inputs):

Step 1: Renin Hydrolyzes Angiotensinogen to Yield Angiotensin I
AGT + H2O => AGT(25-34)
Takes place in: extracellular region
Catalysed by: Renin, aspartic-type endopeptidase activity (EC 3.4.23.-)
Inhibited by: aliskiren
Where:
  Renin = any of REN, CTSD(65-412)
  aliskiren = aliskiren [Guide to Pharmacology:4812]
References, PMID: 12045255, 4330891, 20380117, 22193701, 4289389, 4322712, 4360430, 12927775
Followed by: step 4, step 10, step 8, step 13, step 6, step 9, step 5

Step 2: Prorenin Bound to Renin Receptor Hydrolyzes Angiotensinogen to Yield Angiotensin I
AGT + H2O => AGT(25-34)
Takes place in: extracellular region
Catalysed by: Prorenin-Prorenin Receptor [plasma membrane], aspartic-type endopeptidase activity (active unit: REN(24-406)) (EC 3.4.23.-)
Inhibited by: aliskiren
Where:
  Prorenin-Prorenin Receptor = complex of ATP6AP2, REN(24-406)
References, PMID: 12045255, 22193701, 12927775
Followed by: step 4, step 10, step 8, step 13, step 6, step 9, step 5

Step 3: Renin Bound to Renin Receptor Hydrolyzes Angiotensinogen to Yield Angiotensin I
AGT + H2O => AGT(25-34)
Takes place in: extracellular region
Catalysed by: Renin:Prorenin Receptor [plasma membrane], aspartic-type endopeptidase activity (active unit: REN) (EC 3.4.23.-)
Activated by: Renin:Prorenin Receptor [plasma membrane]
Inhibited by: aliskiren
Where:
  Renin:Prorenin Receptor = complex of ATP6AP2, Renin
References, PMID: 12045255, 22193701, 12927775
Followed by: step 4, step 10, step 8, step 13, step 6, step 9, step 5

Step 4: Cathepsin Z (Cathepsin X) Hydrolyzes Angiotensin I to Yield Angiotensin II
AGT(25-34) + H2O => AGT(25-32)
Takes place in: extracellular region
Catalysed by: CTSZ [plasma membrane], cysteine-type peptidase activity (EC 3.4)
References, PMID: 19800993
Followed by: step 11, step 12

Step 5: Cathepsin G Hydrolyzes Angiotensin I to Yield Angiotensin II
AGT(25-34) + H2O => AGT(25-32)
Takes place in: extracellular region
Catalysed by: Cathepsin G [plasma membrane], serine-type endopeptidase activity (EC 3.4.21.-)
Where:
  Cathepsin G = any of Homologues of CTSG, Homologues of GZMH
  Homologues of CTSG = any of si:ch211-212d10.1(21-255), gzm3(21-255), gzm3.3(21-255), gzm3.4(21-255)
  Homologues of GZMH = any of si:ch211-212d10.1(21-246), gzm3(21-246), gzm3.3(21-246), gzm3.4(21-246)
References, PMID: 20889553, 9570564, 6807977
Followed by: step 11, step 12

Step 6: ACE2(18-805):Zn2+ Hydrolyzes Angiotensin I to Yield Angiotensin-(1-9)
AGT(25-34) + H2O => AGT(25-33)
Takes place in: extracellular region
Catalysed by: ACE2(18-805):Zn2+ dimer [plasma membrane], metallocarboxypeptidase activity (EC 3.4.17.-)
Where:
  ACE2(18-805):Zn2+ dimer = complex of 2 ACE2(18-805):Zn2+
  ACE2(18-805):Zn2+ = complex of ACE2(18-805) (ace2), Zn2+
References, PMID: 11815627, 15283675, 10969042, 10924499
Followed by: step 7

Step 7: ACE:Zn2+ hydrolyzes AGT(25-33) (Angiotensin-(1-9)) to AGT(25-31) (Angiotensin-(1-7))
AGT(25-33) + H2O => AGT(25-31)
Takes place in: extracellular region
Catalysed by: ACE(30-1306):Zn2+ [plasma membrane], metallodipeptidase activity
Where:
  ACE(30-1306):Zn2+ = complex of Zn2+, ACE(30-1306) (ace)
References, PMID: 15283675

Step 8: Chymase Hydrolyzes Angiotensin I to Yield Angiotensin II
AGT(25-34) + H2O => AGT(25-32)
Takes place in: extracellular region
Catalysed by: Homologues of CMA1, serine-type peptidase activity
Where:
  Homologues of CMA1 = any of si:ch211-212d10.1(22-247), gzm3(22-247), gzm3.3(22-247), gzm3.4(22-247)
References, PMID: 11502696, 2266130, 10899625, 6807977
Followed by: step 11, step 12

Step 9: Secreted Angiotensin-converting Enzyme Hydrolyzes Angiotensin I to Yield Angiotensin II
AGT(25-34) + H2O => AGT(25-32)
Takes place in: extracellular region
Catalysed by: ACE(30-1232):Zn2+, metallodipeptidase activity
Activated by: Cl-
Inhibited by: ACEIs:ACE(30-1232)
Where:
  ACE(30-1232):Zn2+ = complex of Zn2+, ACE(30-1232) (ace)
  ACEIs:ACE(30-1232) = complex of ACEIs, ACE(30-1232) (ace)
  ACEIs = any of benazeprilat, captopril, cilazaprilat, enalaprilat (anhydrous), fosinoprilat, imidaprilat, lisinopril, perindoprilat, quinaprilat, ramiprilat, spiraprilat, trandolaprilat, zofenoprilat, delapril diacid, moexiprilat, temocaprilat
  benazeprilat = benazeprilat [Guide to Pharmacology:6375]
  captopril = captopril [Guide to Pharmacology:5158]
  cilazaprilat = cilazaprilat [Guide to Pharmacology:6461]
  enalaprilat (anhydrous) = enalaprilat [Guide to Pharmacology:6332]
  fosinoprilat = fosinoprilat [Guide to Pharmacology:6457]
  imidaprilat = imidaprilat [Guide to Pharmacology:6378]
  lisinopril = lisinopril [Guide to Pharmacology:6360]
  perindoprilat = perindoprilat [Guide to Pharmacology:6373]
  quinaprilat = quinaprilat [Guide to Pharmacology:6352]
  ramiprilat = ramiprilat [Guide to Pharmacology:6344]
  spiraprilat = spiraprilat [Guide to Pharmacology:6576]
  trandolaprilat = trandolaprilat [Guide to Pharmacology:6455]
  zofenoprilat = zofenoprilat [Guide to Pharmacology:6463]
  delapril diacid = Delapril diacid [PubChem Compound:5488746]
  moexiprilat = moexiprilat [Guide to Pharmacology:6572]
  temocaprilat = Temocaprilat [PubChem Compound:443151]
References, PMID: 1851160, 6270633, 6269175, 3017438, 1848554, 2558510, 12540854, 10536878
Followed by: step 11, step 12
Leads on, in another pathway, to: AGT(25-32) binds to AGTR1; AGT(25-32) binds to AGTR2

Step 10: Angiotensin-converting Enzyme Hydrolyzes Angiotensin I to Yield Angiotensin II
AGT(25-34) + H2O => AGT(25-32)
Takes place in: extracellular region
Catalysed by: ACE(30-1306):Zn2+ [plasma membrane], metallodipeptidase activity
Activated by: Cl-
References, PMID: 1851160, 6270633, 6269175, 1668266, 3017438, 1848554, 2558510, 12540854, 10536878, 2846041
Followed by: step 11, step 12
Leads on, in another pathway, to: AGT(25-32) binds to AGTR1; AGT(25-32) binds to AGTR2

Step 11: ACE2(18-805):Zn2+ Hydrolyzes Angiotensin II to Yield Angiotensin-(1-7)
AGT(25-32) + H2O => AGT(25-31)
Takes place in: extracellular region
Catalysed by: ACE2(18-805):Zn2+ dimer [plasma membrane], metallocarboxypeptidase activity (EC 3.4.17.-)
References, PMID: 11815627, 15283675

Step 12: ENPEP:zn2+ Hydrolyzes Angiotensin II to Yield Angiotensin III
AGT(25-32) + H2O => AGT(26-32)
Takes place in: extracellular region
Catalysed by: ENPEP:Zn2+ dimer [plasma membrane], metallopeptidase activity
Where:
  ENPEP:Zn2+ dimer = complex of 2 ENPEP:Zn2+
  ENPEP:Zn2+ = complex of ENPEP, Zn2+
References, PMID: 16790432

Step 13: Mast Cell Carboxypeptidase Hydrolyzes Angiotensin I to Yield Angiotensin-(1-9)
AGT(25-34) + H2O => AGT(25-33)
Takes place in: extracellular region
Catalysed by: CPB1,2,3:Zn2+, metallocarboxypeptidase activity (EC 3.4.17.-)
Where:
  CPB1,2,3:Zn2+ = complex of Carboxypeptidase B, Zn2+
  Carboxypeptidase B = any of cpb1, CPB2
References, PMID: 2443571, 2708524

Step 14: ACEIs bind ACE
ACEIs + ACE(30-1232) (ace) => ACEIs:ACE(30-1232)
Takes place in: extracellular region
References, PMID: 2483429, 10499560, 1322206, 1893642, 2853660, 21377823, 7527326, 17506591, 2994984, 1712710, 3243821, 1712267, 15003987, 2839326, 17482898, 17355163, 1720384, 2550647, 6199136, 6328983, 24935917, 9269955, 9211084, 2068835, 12953850, 6303766, 17547476, 383475, 6301835, 2527528, 2442550, 2539762, 2422495, 1414922, 1691402, 18046976, 6097266, 1372856, 7774515, 8480624, 6323221, 12724335, 6099737, 17094051, 9112065, 19337528

Step 15: CES1 trimer hydrolyses ACEI pro-drugs to ACEIs
ACEI pro-drugs + H2O => hydrolysed ACEIs + Alcohol + H+
Takes place in: endoplasmic reticulum lumen
Catalysed by: CES1 trimer, carboxylesterase activity (EC 3.1.1.1)
Where:
  ACEI pro-drugs = any of benazepril, cilazapril, enalapril, fosinopril, imidapril, perindopril, quinapril, ramipril, spirapril, trandolapril, zofenopril, moexipril, temocapril
  benazepril = benazepril [Guide to Pharmacology:6374]
  cilazapril = cilazapril [Guide to Pharmacology:6459]
  enalapril = enalapril [Guide to Pharmacology:6322]
  fosinopril = fosinopril [Guide to Pharmacology:6456]
  imidapril = imidapril [Guide to Pharmacology:6377]
  perindopril = perindopril [Guide to Pharmacology:6367]
  quinapril = quinapril [Guide to Pharmacology:6350]
  ramipril = ramipril [Guide to Pharmacology:6339]
  spirapril = spirapril [Guide to Pharmacology:6575]
  trandolapril = trandolapril [Guide to Pharmacology:6453]
  zofenopril = zofenopril [Guide to Pharmacology:6462]
  moexipril = moexipril [Guide to Pharmacology:6571]
  temocapril = Temocapril [PubChem Compound:443874]
  hydrolysed ACEIs = any of benazeprilat, cilazaprilat, enalaprilat, fosinoprilat, imidaprilat, perindoprilat, quinaprilat, ramiprilat, spiraprilat, trandolaprilat, zofenoprilat, moexiprilat, temocaprilat
  enalaprilat = enalaprilat [Guide to Pharmacology:6332]
  CES1 trimer = complex of 3 Homologues of CES1
  Homologues of CES1 = any of ces2a(18-567), ces3
References, PMID: 24141856, 9169443, 7980644, 26076923

Genes (16): ace, ace2, agt, atp6ap2, ces2a, ces3, cpb1, cpb2, ctsd, ctsz, enpep, gzm3, gzm3.3, gzm3.4, ren, si:ch211-212d10.1

Name of the pathway: Metabolism of Angiotensinogen to Angiotensins
Reactome R-DRE-2022377; GO: angiotensin maturation (GO:0002003)

Part of: Peptide hormone metabolism

References, PMID: 21956534, 22389749, 18793332, 20380117, 20418269, 12676165, 17509892, 21499495, 17229979, 21945916, 22410251